Photosynthesis > photophosphorylation > chlororespiration > NADH dehydrogenase-like (NDH) complex > subcomplex B > component PnsB2/NDF2
Carpinus fangiana, MapMan bin assignment (PLAZA 5.0)

Identifier: 1.1.8.1.3.2
Parent bin: Photosynthesis > photophosphorylation > chlororespiration > NADH dehydrogenase-like (NDH) complex > subcomplex B

Genes assigned to this bin (1):
- Cfa016436
